Vradi0456s00020 targets
Vigna radiata, PlantRegMap

Method: promoter motif matches that lie in conserved elements or pass the FunTFBS conservation filter

Targets with a functional binding site (FunTFBS) (2):
Vradi07g04210, Vradi10g06210

Targets with a motif in a conserved element (31):
Vradi02g10280, Vradi0209s00060, Vradi0007s01160, Vradi06g05650, Vradi06g11080, Vradi11g07020, Vradi02g12660, Vradi06g11650, Vradi06g09880, Vradi06g11090, Vradi05g22460, Vradi05g08450, Vradi07g21800, Vradi11g04560, Vradi06g16550, Vradi02g09170, Vradi0083s01000, Vradi07g27910, Vradi07g18870, Vradi0051s00500, Vradi0086s00580, Vradi06g10680, Vradi07g11320, Vradi04g06330, Vradi0214s00170,
Vradi08g08340, Vradi07g28240, Vradi10g08290, Vradi05g10420, Vradi08g16470, Vradi03g08040
